EMBL GEMs Modestobacter marinus BC501: Membrane Lipid Metabolism
Organism: Modestobacter marinus BC501
51 reactions and 32 genes.
The model file names no subsystems; reactions are grouped by the subsystem or pathway that their identifiers have in BiGG, VMH, KEGG or MetaCyc, so a group may be only a fragment of its pathway.

- Butanoyl-CoA + Flavin adenine dinucleotide oxidized <=> Crotonoyl-CoA + Flavin adenine dinucleotide reduced in the cytosol. Acyl-CoA dehydrogenase (butanoyl-CoA) (EC 1.3.99.3), encoded by WP_014738161.1 or WP_014740156.1 or WP_014742195.1 or WP_014743014.1 or WP_041795025.1.
- (S)-3-Hydroxybutanoyl-CoA <=> Crotonoyl-CoA + H2O in the cytosol. 3-hydroxyacyl-CoA dehydratase (3-hydroxybutanoyl-CoA) (EC 4.2.1.55), encoded by WP_014739489.1 or WP_014741894.1 or WP_014742453.1 or WP_014743101.1.
- Flavin adenine dinucleotide oxidized + Hexanoyl-CoA (n-C6:0CoA) <=> Flavin adenine dinucleotide reduced + Trans-Hex-2-enoyl-CoA in the cytosol. Acyl-CoA dehydrogenase (hexanoyl-CoA) (EC 1.3.99.3), encoded by WP_014738161.1 or WP_014740156.1 or WP_014742195.1 or WP_014743014.1 or WP_041795025.1.
- (S)-3-Hydroxyhexanoyl-CoA <=> H2O + Trans-Hex-2-enoyl-CoA in the cytosol. 3-hydroxyacyl-CoA dehydratase (3-hydroxyhexanoyl-CoA) (EC 4.2.1.74), encoded by WP_014739489.1 or WP_014741894.1 or WP_014742453.1 or WP_014743101.1.
- Flavin adenine dinucleotide oxidized + Octanoyl-CoA (n-C8:0CoA) <=> Flavin adenine dinucleotide reduced + Trans-Oct-2-enoyl-CoA in the cytosol. Acyl-CoA dehydrogenase (octanoyl-CoA) (EC 1.3.99.3), encoded by WP_014738161.1 or WP_014740156.1 or WP_014742195.1 or WP_014743014.1 or WP_041795025.1.
- (S)-3-Hydroxyoctanoyl-CoA <=> H2O + Trans-Oct-2-enoyl-CoA in the cytosol. 3-hydroxyacyl-CoA dehydratase (3-hydroxyoctanoyl-CoA) (EC 4.2.1.74), encoded by WP_014739489.1 or WP_014741894.1 or WP_014742453.1 or WP_014743101.1.
- Dodecanoyl-CoA (n-C12:0CoA) + Flavin adenine dinucleotide oxidized => Trans-Dodec-2-enoyl-CoA + Flavin adenine dinucleotide reduced in the cytosol. Acyl-CoA dehydrogenase (dodecanoyl-CoA) (EC 1.3.99.3), encoded by WP_014738161.1 or WP_014740156.1 or WP_014742195.1 or WP_014743014.1 or WP_041795025.1.
- (S)-3-Hydroxydodecanoyl-CoA <=> Trans-Dodec-2-enoyl-CoA + H2O in the cytosol. 3-hydroxyacyl-CoA dehydratase (3-hydroxydodecanoyl-CoA) (EC 4.2.1.74), encoded by WP_014739489.1 or WP_014741894.1 or WP_014742453.1 or WP_014743101.1.
- Flavin adenine dinucleotide oxidized + Tetradecanoyl-CoA (n-C14:0CoA) <=> Flavin adenine dinucleotide reduced + Trans-Tetradec-2-enoyl-CoA in the cytosol. Acyl-CoA dehydrogenase (tetradecanoyl-CoA) (EC 1.3.99.3), encoded by WP_014738161.1 or WP_014740156.1 or WP_014742195.1 or WP_014743014.1 or WP_041795025.1.
- Tetradecenoyl-CoA (n-C14:1CoA) <=> Trans-Tetradec-2-enoyl-CoA in the cytosol. 3-cis-2-trans-enoyl-CoA isomerase (EC 5.3.3.8), encoded by WP_014739489.1 or WP_014741813.1 or WP_014741894.1 or WP_014742453.1 or WP_014743101.1.
- (S)-3-Hydroxytetradecanoyl-CoA <=> H2O + Trans-Tetradec-2-enoyl-CoA in the cytosol. 3-hydroxyacyl-CoA dehydratase (3-hydroxytetradecanoyl-CoA) (EC 4.2.1.74), encoded by WP_014739489.1 or WP_014741894.1 or WP_014742453.1 or WP_014743101.1.
- Flavin adenine dinucleotide oxidized + Stearoyl-CoA (n-C18:0CoA) <=> Flavin adenine dinucleotide reduced + Trans-Octadec-2-enoyl-CoA in the cytosol. Acyl-CoA dehydrogenase (octadecanoyl-CoA), encoded by WP_014738161.1 or WP_014740156.1 or WP_014742195.1 or WP_014743014.1 or WP_041795025.1.
- Octadecenoyl-CoA (n-C18:1CoA) <=> Trans-Octadec-2-enoyl-CoA in the cytosol. 3-cis-2-trans-enoyl-CoA isomerase (EC 5.3.3.8), encoded by WP_014739489.1 or WP_014741813.1 or WP_014741894.1 or WP_014742453.1 or WP_014743101.1.
- (S)-3-Hydroxyoctadecanoyl-CoA <=> H2O + Trans-Octadec-2-enoyl-CoA in the cytosol. 3-hydroxyacyl-CoA dehydratase (3-hydroxyoctadecanoyl-CoA) (EC 4.2.1.134), encoded by WP_014739489.1 or WP_014741894.1 or WP_014742453.1 or WP_014743101.1.
- Hexadecenoyl-CoA (n-C16:1CoA) <=> Trans-Hexadec-2-enoyl-CoA in the cytosol. 3-cis-2-trans-enoyl-CoA isomerase (EC 5.3.3.8), encoded by WP_014739489.1 or WP_014741813.1 or WP_014741894.1 or WP_014742453.1 or WP_014743101.1.
- Flavin adenine dinucleotide oxidized + Palmitoyl-CoA (n-C16:0CoA) <=> Flavin adenine dinucleotide reduced + Trans-Hexadec-2-enoyl-CoA in the cytosol. Acyl-CoA dehydrogenase (hexadecanoyl-CoA) (EC 1.3.99.3), encoded by WP_014738161.1 or WP_014740156.1 or WP_014742195.1 or WP_014743014.1 or WP_041795025.1.
- (S)-3-Hydroxyhexadecanoyl-CoA <=> H2O + Trans-Hexadec-2-enoyl-CoA in the cytosol. 3-hydroxyacyl-CoA dehydratase (3-hydroxyhexadecanoyl-CoA) (EC 4.2.1.74), encoded by WP_014739489.1 or WP_014741894.1 or WP_014742453.1 or WP_014743101.1.
- 2 Acetyl-CoA <=> Acetoacetyl-CoA + Coenzyme A in the cytosol. Acetyl-CoA C-acetyltransferase (EC 2.3.1.9), encoded by WP_014738150.1 or WP_014741988.1 or WP_014742465.1 or WP_014743192.1 or WP_041795751.1.
- Acetoacetyl-CoA + H+ + Nicotinamide adenine dinucleotide - reduced <=> (S)-3-Hydroxybutanoyl-CoA + Nicotinamide adenine dinucleotide in the cytosol. 3-hydroxyacyl-CoA dehydrogenase (acetoacetyl-CoA) (EC 1.1.1.35), encoded by WP_014741894.1 or WP_041794792.1 or WP_041795517.1.
- (S)-3-Hydroxybutanoyl-CoA + Nicotinamide adenine dinucleotide => Acetoacetyl-CoA + H+ + Nicotinamide adenine dinucleotide - reduced in the cytosol. 3-hydroxyacyl-CoA dehydrogenase (acetoacetyl-CoA) (EC 1.1.1.35), encoded by WP_014741813.1 or WP_014741894.1 or WP_014742651.1.
- Acetoacetyl-CoA + Coenzyme A => 2 Acetyl-CoA in the cytosol. 3-ketoacyl-CoA thiolase (EC 2.3.1.9), encoded by WP_014743192.1 or WP_041795751.1.
- Acetyl-CoA + Butanoyl-CoA <=> 3-Oxohexanoyl-CoA + Coenzyme A in the cytosol. Acetyl-CoA C-acyltransferase (butanoyl-CoA) (r) (EC 2.3.1.9), encoded by WP_014738150.1 or WP_014743192.1 or WP_041795751.1.
- 3-Oxohexanoyl-CoA + H+ + Nicotinamide adenine dinucleotide - reduced <=> (S)-3-Hydroxyhexanoyl-CoA + Nicotinamide adenine dinucleotide in the cytosol. 3-hydroxyacyl-CoA dehydrogenase (3-oxohexanoyl-CoA) (EC 1.1.1.35), encoded by WP_014741894.1 or WP_041794792.1 or WP_041795517.1.
- (S)-3-Hydroxyhexanoyl-CoA + Nicotinamide adenine dinucleotide => 3-Oxohexanoyl-CoA + H+ + Nicotinamide adenine dinucleotide - reduced in the cytosol. 3-hydroxyacyl-CoA dehydrogenase (3-oxohexanoyl-CoA) (EC 1.1.1.35), encoded by WP_014741813.1 or WP_014741894.1 or WP_014742651.1.
- Acetyl-CoA + Hexanoyl-CoA (n-C6:0CoA) <=> 3-Oxooctanoyl-CoA + Coenzyme A in the cytosol. Acetyl-CoA C-acyltransferase (hexanoyl-CoA) (r) (EC 2.3.1.9), encoded by WP_014738150.1 or WP_014743192.1 or WP_041795751.1.
- 3-Oxooctanoyl-CoA + H+ + Nicotinamide adenine dinucleotide - reduced <=> (S)-3-Hydroxyoctanoyl-CoA + Nicotinamide adenine dinucleotide in the cytosol. 3-hydroxyacyl-CoA dehydrogenase (3-oxooctanoyl-CoA) (EC 1.1.1.35), encoded by WP_014741894.1 or WP_041794792.1 or WP_041795517.1.
- (S)-3-Hydroxyoctanoyl-CoA + Nicotinamide adenine dinucleotide => 3-Oxooctanoyl-CoA + H+ + Nicotinamide adenine dinucleotide - reduced in the cytosol. 3-hydroxyacyl-CoA dehydrogenase (3-oxooctanoyl-CoA) (EC 1.1.1.35), encoded by WP_014741813.1 or WP_014741894.1 or WP_014742651.1.
- Acetyl-CoA + Octanoyl-CoA (n-C8:0CoA) <=> 3-Oxodecanoyl-CoA + Coenzyme A in the cytosol. Acetyl-CoA C-acyltransferase (octanoyl-CoA) (r) (EC 2.3.1.9), encoded by WP_014738150.1 or WP_014743192.1 or WP_041795751.1.
- 3-Oxodecanoyl-CoA + H+ + Nicotinamide adenine dinucleotide - reduced <=> (S)-3-Hydroxydecanoyl-CoA + Nicotinamide adenine dinucleotide in the cytosol. 3-hydroxyacyl-CoA dehydrogenase (3-oxodecanoyl-CoA) (EC 1.1.1.35), encoded by WP_014741894.1 or WP_041794792.1 or WP_041795517.1.
- (S)-3-Hydroxydecanoyl-CoA <=> Trans-Dec-2-enoyl-CoA + H2O in the cytosol. 3-hydroxyacyl-CoA dehydratase (3-hydroxydecanoyl-CoA) (EC 4.2.1.74), encoded by WP_014739489.1 or WP_014741894.1 or WP_014742453.1 or WP_014743101.1.
- Decanoyl-CoA (n-C10:0CoA) + Flavin adenine dinucleotide oxidized <=> Trans-Dec-2-enoyl-CoA + Flavin adenine dinucleotide reduced in the cytosol. Acyl-CoA dehydrogenase (decanoyl-CoA) (EC 1.3.99.3), encoded by WP_014738161.1 or WP_014740156.1 or WP_014742195.1 or WP_014743014.1 or WP_041795025.1.
- (S)-3-Hydroxydecanoyl-CoA + Nicotinamide adenine dinucleotide => 3-Oxodecanoyl-CoA + H+ + Nicotinamide adenine dinucleotide - reduced in the cytosol. 3-hydroxyacyl-CoA dehydrogenase (3-oxodecanoyl-CoA) (EC 1.1.1.35), encoded by WP_014741813.1 or WP_014741894.1 or WP_014742651.1.
- Acetyl-CoA + Dodecanoyl-CoA (n-C12:0CoA) <=> 3-Oxotetradecanoyl-CoA + Coenzyme A in the cytosol. Acetyl-CoA C-acyltransferase (dodecanoyl-CoA) (r) (EC 2.3.1.9), encoded by WP_014738150.1 or WP_014743192.1 or WP_041795751.1.
- 3-Oxotetradecanoyl-CoA + H+ + Nicotinamide adenine dinucleotide - reduced <=> (S)-3-Hydroxytetradecanoyl-CoA + Nicotinamide adenine dinucleotide in the cytosol. 3-hydroxyacyl-CoA dehydrogenase (3-oxotetradecanoyl-CoA) (EC 1.1.1.35), encoded by WP_014741894.1 or WP_041794792.1 or WP_041795517.1.
- (S)-3-Hydroxytetradecanoyl-CoA + Nicotinamide adenine dinucleotide => 3-Oxotetradecanoyl-CoA + H+ + Nicotinamide adenine dinucleotide - reduced in the cytosol. 3-hydroxyacyl-CoA dehydrogenase (3-oxotetradecanoyl-CoA) (EC 1.1.1.35), encoded by WP_014741813.1 or WP_014741894.1 or WP_014742651.1.
- Acetyl-CoA + Tetradecanoyl-CoA (n-C14:0CoA) <=> 3-Oxohexadecanoyl-CoA + Coenzyme A in the cytosol. Acetyl-CoA C-acyltransferase (tetradecanoyl-CoA) (r) (EC 2.3.1.9), encoded by WP_014738150.1 or WP_014743192.1 or WP_041795751.1.
- 3-Oxohexadecanoyl-CoA + H+ + Nicotinamide adenine dinucleotide - reduced <=> (S)-3-Hydroxyhexadecanoyl-CoA + Nicotinamide adenine dinucleotide in the cytosol. 3-hydroxyacyl-CoA dehydrogenase (3-oxohexadecanoyl-CoA) (EC 1.1.1.35), encoded by WP_014741894.1 or WP_041794792.1 or WP_041795517.1.
- (S)-3-Hydroxyhexadecanoyl-CoA + Nicotinamide adenine dinucleotide => 3-Oxohexadecanoyl-CoA + H+ + Nicotinamide adenine dinucleotide - reduced in the cytosol. 3-hydroxyacyl-CoA dehydrogenase (3-oxohexadecanoyl-CoA) (EC 1.1.1.35), encoded by WP_014741813.1 or WP_014741894.1 or WP_014742651.1.
- 3-Oxooctadecanoyl-CoA + Coenzyme A <=> Acetyl-CoA + Palmitoyl-CoA (n-C16:0CoA) in the cytosol. Acetyl-CoA acyltransferase (hexadecanoyl-CoA), (r), encoded by WP_014738150.1 or WP_014743192.1 or WP_041795751.1.
- Acetyl-CoA + ATP + Bicarbonate => ADP + H+ + Malonyl-CoA + Phosphate in the cytosol. Acetyl-CoA carboxylase (EC 6.4.1.2), encoded by WP_014738986.1 and WP_014742706.1.
- Acyl carrier protein + Malonyl-CoA <=> Coenzyme A + Malonyl-[acyl-carrier protein] in the cytosol. Malonyl-CoA-ACP transacylase (EC 2.3.1.86), encoded by WP_014738230.1 or WP_041795115.1 or (WP_014738230.1 and WP_014739879.1).
- Acetyl-ACP + H+ + Malonyl-[acyl-carrier protein] => Acyl carrier protein + Acetoacetyl-ACP + CO2 in the cytosol. Beta-ketoacyl-ACP synthase (EC 2.3.1.86), encoded by WP_014738227.1 or WP_014738228.1 or WP_051144170.1 or (WP_014739878.1 and WP_014740258.1).
- Acyl carrier protein + Acetyl-CoA <=> Acetyl-ACP + Coenzyme A in the cytosol. Acetyl-CoA ACP transacylase (EC 2.3.1.86), encoded by WP_014738227.1 or WP_014738228.1 or WP_014740258.1 or WP_051144170.1 or (WP_014739879.1 and WP_051144170.1).
- Acetyl-CoA + H+ + Malonyl-[acyl-carrier protein] => Acetoacetyl-ACP + CO2 + Coenzyme A in the cytosol. Beta-ketoacyl-ACP synthase (2) (EC 2.3.1.180), encoded by WP_014738228.1 or WP_014743136.1 or WP_051144170.1 or (WP_014739878.1 and WP_014740258.1).
- Dodecanoyl-ACP (n-C12:0ACP) + 2 H+ + Malonyl-[acyl-carrier protein] + Nicotinamide adenine dinucleotide phosphate - reduced => (R)-3-Hydroxytetradecanoyl-[acyl-carrier protein] + Acyl carrier protein + CO2 + Nicotinamide adenine dinucleotide phosphate in the cytosol. 3-hydroxy-myristoyl-ACP synthesis, encoded by (WP_014739394.1 and WP_014739878.1 and WP_014740258.1) or (WP_014739878.1 and WP_014740054.1 and WP_014740258.1) or (WP_014739878.1 and WP_014740258.1 and WP_014740478.1).
- H+ + Malonyl-[acyl-carrier protein] => Acetyl-ACP + CO2 in the cytosol. Malonyl-ACP decarboxylase (EC 4.1.1.87), encoded by WP_014738228.1 or WP_014739878.1 or WP_051144170.1.
- 3-Oxododecanoyl-CoA + Coenzyme A => Acetyl-CoA + Decanoyl-CoA (n-C10:0CoA) in the cytosol. Acetyl-CoA C-acyltransferase (decanoyl-CoA) (r) (EC 2.3.1.9), encoded by WP_014738150.1 or WP_014743192.1 or WP_041795751.1.
- 3-Oxododecanoyl-CoA + H+ + Nicotinamide adenine dinucleotide - reduced <=> (S)-3-Hydroxydodecanoyl-CoA + Nicotinamide adenine dinucleotide in the cytosol. 3-hydroxyacyl-CoA dehydrogenase (3-oxododecanoyl-CoA) (EC 1.1.1.35), encoded by WP_014741894.1 or WP_041794792.1 or WP_041795517.1.
- (S)-3-Hydroxydodecanoyl-CoA + Nicotinamide adenine dinucleotide => 3-Oxododecanoyl-CoA + H+ + Nicotinamide adenine dinucleotide - reduced in the cytosol. 3-hydroxyacyl-CoA dehydrogenase (3-oxododecanoyl-CoA) (EC 1.1.1.35), encoded by WP_014741813.1 or WP_014741894.1 or WP_014742651.1.
- 3-Oxooctadecanoyl-CoA + H+ + Nicotinamide adenine dinucleotide - reduced <=> (S)-3-Hydroxyoctadecanoyl-CoA + Nicotinamide adenine dinucleotide in the cytosol. 3-hydroxyacyl-CoA dehydrogenase (3-oxooctadecanoyl-CoA), peroxisomal (EC 1.1.1.35), encoded by WP_014741894.1 or WP_041794792.1 or WP_041795517.1.
- (S)-3-Hydroxyoctadecanoyl-CoA + Nicotinamide adenine dinucleotide => 3-Oxooctadecanoyl-CoA + H+ + Nicotinamide adenine dinucleotide - reduced in the cytosol. 3-hydroxyacyl-CoA dehydrogenase (3-oxooctadecanoyl-CoA) (EC 1.1.1.35), encoded by WP_014741813.1 or WP_014741894.1.